Organism: Kribbella italica. Proteins placed by automatic annotation (unreviewed entries).

Member: UDP-glucose--hexose-1-phosphate uridylyltransferase (EC 2.7.7.12). Genes: HDA39_007527 (A0A7W9JFY0)
  alpha-D-galactose 1-phosphate + UDP-alpha-D-glucose = alpha-D-glucose 1-phosphate + UDP-alpha-D-galactose [RHEA:13989]
Member: UDP-glucose 4-epimerase (EC 5.1.3.2). Genes: HDA39_007792 (A0A7W9JFC2)
  UDP-alpha-D-glucose = UDP-alpha-D-galactose [RHEA:22168]

Pathway: galactose metabolism (carbohydrate metabolism) in Kribbella italica.
